One subsystem of 617123.56 (emmamglass/ProbioticsAndWomensHealth), a genome-scale metabolic model of Lachnoanaerobaculum umeaense: 4 reactions and 7 genes.
The model file names no subsystems; reactions are grouped by the subsystem or pathway that their identifiers have in BiGG, VMH, KEGG or MetaCyc, so a group may be only a fragment of its pathway.
Gene identifiers with a prefix, such as erm:EYR00_04730, appear to be sequence matches in KEGG and can belong to other species.

- 5-Amino-6--5-phosphoribitylaminouracil + H2O => 4--1-D-Ribitylamino-5-aminouracil + Phosphate in the cytosol. 5-amino-6-(5-phosphoribitylamino)uracil phosphatase (EC 3.1.3.-, 3.1.3.104), encoded by erm:EYR00_04730 or esz:FEM44_18750 or clt:CM240_0372 or vil:CFK37_10160 or sje:AAV35_001515.
- FMN + H2O => Riboflavin + Phosphate + H+ in the cytosol. Fmn Hydrolase (EC 3.1.3.-, 3.1.3.102, 3.1.3.2), encoded by erm:EYR00_04730 or esz:FEM44_18750.
- ATP + Riboflavin <=> ADP + FMN in the cytosol. ATP:riboflavin 5'-phosphotransferase (EC 2.7.1.26), encoded by lua:D4A81_08420 or sbr:SY1_23010.
- ATP + FMN => FAD + PPi in the cytosol. ATP:FMN adenylyltransferase (EC 2.7.7.2), encoded by lua:D4A81_08420 or sbr:SY1_23010.

Subsystem: Riboflavin metabolism